L-ornithine biosynthesis I

Organism: Zea mays CML52
Source: MaizeGDB_E2P2_CML52 E2P2 pathway table (computationally predicted pathway/genome database)

Identifier: GLUTORN-PWY
Pathway class: L-Ornithine Biosynthesis
Part of: L-arginine biosynthesis I (via L-ornithine)
Evidence in the reference record: experimental

Summary (from the reference record of this pathway):
The non-protein amino acid ornithine is an important precursor involved in the biosynthesis of several compounds including arginine and proline, and polyamines. In plants ornithine is believed to be synthesized from glutamate via acetylated intermediates [PMID 16122935]. Two alternative routes have been proposed, the liner pathway (depicted here), and the cyclic pathway (arginine biosynthesis II (acetyl cycle)). In the linear pathway, acetylornithine deacetylase (NAOD) is required for releasing ornithine from acetylornithine in the last step. NAOD activity has not been reported in plants however putative acetylornithine deacetlyase coding genes exist in plants [PMID 16122935].

Steps:
1. acetyl-CoA + L-glutamate => N-acetyl-L-glutamate + coenzyme A + H+ (EC 2.3.1.1; N-ACETYLTRANSFER-RXN)
   enzyme: amino-acid N-acetyltransferase, encoded by Zm00019ab013050, Zm00019ab087620, Zm00019ab151460, Zm00019ab313940, Zm00019ab357060, Zm00019ab391030
2. N-acetyl-L-glutamate + ATP => N-acetylglutamyl-phosphate + ADP (EC 2.7.2.8; ACETYLGLUTKIN-RXN)
   enzyme: acetylglutamate kinase, encoded by Zm00019ab072350, Zm00019ab176260
3. H+ + N-acetylglutamyl-phosphate + NADPH => N-acetyl-L-glutamate 5-semialdehyde + NADP+ + phosphate (EC 1.2.1.38; N-ACETYLGLUTPREDUCT-RXN)
   enzyme: N-acetyl-gamma-glutamyl-phosphate reductase, encoded by Zm00019ab050270
4. L-glutamate + N-acetyl-L-glutamate 5-semialdehyde <=> N-acetyl-L-ornithine + 2-oxoglutarate (EC 2.6.1.11; ACETYLORNTRANSAM-RXN)
   enzyme: acetylornithine transaminase, encoded by Zm00019ab254910
5. N-acetyl-L-ornithine + H2O => L-ornithine + acetate (EC 3.5.1.16; ACETYLORNDEACET-RXN)
   enzyme: acetylornithine deacetylase, encoded by Zm00019ab240980

Genes (11): Zm00019ab013050, Zm00019ab087620, Zm00019ab151460, Zm00019ab313940, Zm00019ab357060, Zm00019ab391030, Zm00019ab072350, Zm00019ab176260, Zm00019ab050270, Zm00019ab254910, Zm00019ab240980
